Organism: Angiostrongylus cantonensis. Proteins placed by automatic annotation (unreviewed entries).

Sub-pathway: L-asparagine from L-aspartate (L-Gln route)
Step 1 of 1: asparagine synthase (glutamine-hydrolyzing) (EC 6.3.5.4). Genes: A0A0K0DAL0
  L-aspartate + L-glutamine + ATP + H2O = L-asparagine + L-glutamate + AMP + diphosphate + H(+) [RHEA:12228]

Pathway: L-asparagine biosynthesis (amino-acid biosynthesis) in Angiostrongylus cantonensis.
